Clusters of the STRING functional association network
Organism: Calidris pugnax

D domain of beta-TrCP, and Mitotic Metaphase/Anaphase Transition: FBXO43 (F-box protein 43); FBXW11 (F-box and WD repeat domain containing 11); BTRC (Beta-transducin repeat containing E3 ubiquitin protein ligase); LOC106897248 (F-box/WD repeat-containing protein 1A-like); FBXO5 (F-box only protein 5-like)
Mixed, incl. COMM domain, and The SOCS box acts as a bridge between specific substrate- binding domains and more generic proteins that comprise a large family of E3 ubiquitin protein ligases.: LOC106895666 (COMM domain-containing protein 5-like); ASB2 (Ankyrin repeat and SOCS box containing 2); LOC106889088 (Junctophilin-2-like); COMMD1 (Copper metabolism domain containing 1); ASB8 (Ankyrin repeat and SOCS box containing 8); IFRD2 (Interferon related developmental regulator 2); COMMD8 (COMM domain containing 8); COMMD10 (COMM domain containing 10); COMMD7 (COMM domain containing 7); NEURL2 (Neuralized E3 ubiquitin protein ligase 2); TMEM192 (Transmembrane protein 192); ASB5 (Ankyrin repeat and SOCS box containing 5); ASB11 (Ankyrin repeat and SOCS box containing 11); ASB12 (Ankyrin repeat and SOCS box containing 12); PCP4L1 (Purkinje cell protein 4 like 1); IFRD1 (Interferon related developmental regulator 1); FAM217B (Family with sequence similarity 217 member B); COMMD3 (COMM domain containing 3); COMMD6 (COMM domain containing 6); ASB6 (Ankyrin repeat and SOCS box containing 6); VPS26C (VPS26 endosomal protein sorting factor C); ASB15 (Ankyrin repeat and SOCS box containing 15); CCDC93 (Coiled-coil domain containing 93); ASB13 (Ankyrin repeat and SOCS box containing 13); COMMD4 (COMM domain containing 4); ASB14 (Ankyrin repeat and SOCS box containing 14); STMN2 (Stathmin 2); VPS35L (VPS35 endosomal protein sorting factor like); COMMD2 (COMM domain containing 2); ASB1 (Ankyrin repeat and SOCS box containing 1); ASB7 (Ankyrin repeat and SOCS box containing 7); ENSCPUP00000028066 (annotation not available); COMMD9 (COMM domain-containing protein 9-like); DENND10-2 (DENN domain containing 10)
COMM domain, and The SOCS box acts as a bridge between specific substrate- binding domains and more generic proteins that comprise a large family of E3 ubiquitin protein ligases.: LOC106895666 (COMM domain-containing protein 5-like); ASB2 (Ankyrin repeat and SOCS box containing 2); LOC106889088 (Junctophilin-2-like); COMMD1 (Copper metabolism domain containing 1); IFRD2 (Interferon related developmental regulator 2); COMMD8 (COMM domain containing 8); COMMD10 (COMM domain containing 10); COMMD7 (COMM domain containing 7); NEURL2 (Neuralized E3 ubiquitin protein ligase 2); ASB5 (Ankyrin repeat and SOCS box containing 5); ASB11 (Ankyrin repeat and SOCS box containing 11); ASB12 (Ankyrin repeat and SOCS box containing 12); IFRD1 (Interferon related developmental regulator 1); COMMD3 (COMM domain containing 3); COMMD6 (COMM domain containing 6); ASB6 (Ankyrin repeat and SOCS box containing 6); VPS26C (VPS26 endosomal protein sorting factor C); ASB15 (Ankyrin repeat and SOCS box containing 15); CCDC93 (Coiled-coil domain containing 93); ASB13 (Ankyrin repeat and SOCS box containing 13); COMMD4 (COMM domain containing 4); ASB14 (Ankyrin repeat and SOCS box containing 14); STMN2 (Stathmin 2); VPS35L (VPS35 endosomal protein sorting factor like); COMMD2 (COMM domain containing 2); ASB1 (Ankyrin repeat and SOCS box containing 1); ASB7 (Ankyrin repeat and SOCS box containing 7); COMMD9 (COMM domain-containing protein 9-like); DENND10-2 (DENN domain containing 10)
COMM domain, and Interferon-related protein conserved region: LOC106895666 (COMM domain-containing protein 5-like); COMMD1 (Copper metabolism domain containing 1); IFRD2 (Interferon related developmental regulator 2); COMMD8 (COMM domain containing 8); COMMD10 (COMM domain containing 10); COMMD7 (COMM domain containing 7); COMMD3 (COMM domain containing 3); COMMD6 (COMM domain containing 6); VPS26C (VPS26 endosomal protein sorting factor C); CCDC93 (Coiled-coil domain containing 93); COMMD4 (COMM domain containing 4); VPS35L (VPS35 endosomal protein sorting factor like); COMMD2 (COMM domain containing 2); COMMD9 (COMM domain-containing protein 9-like); DENND10-2 (DENN domain containing 10)
COMM domain: LOC106895666 (COMM domain-containing protein 5-like); COMMD1 (Copper metabolism domain containing 1); COMMD8 (COMM domain containing 8); COMMD10 (COMM domain containing 10); COMMD7 (COMM domain containing 7); COMMD3 (COMM domain containing 3); COMMD6 (COMM domain containing 6); COMMD4 (COMM domain containing 4); COMMD2 (COMM domain containing 2); COMMD9 (COMM domain-containing protein 9-like)
COMM domain: LOC106895666 (COMM domain-containing protein 5-like); COMMD8 (COMM domain containing 8); COMMD10 (COMM domain containing 10); COMMD7 (COMM domain containing 7); COMMD2 (COMM domain containing 2)
Negative feedback regulation of MAPK pathway, and Chk1/Chk2(Cds1) mediated inactivation of Cyclin B:Cdk1 complex: BRAF (B-Raf proto-oncogene, serine/threonine kinase); YWHAE (Tyrosine 3-monooxygenase/tryptophan 5-monooxygenase activation protein); YWHAZ (Tyrosine 3-monooxygenase/tryptophan 5-monooxygenase activation protein); RAF1 (Raf-1 proto-oncogene, serine/threonine kinase); YWHAB (Tyrosine 3-monooxygenase/tryptophan 5-monooxygenase activation protein)
The SOCS box acts as a bridge between specific substrate- binding domains and more generic proteins that comprise a large family of E3 ubiquitin protein ligases., and Regulation of ryanodine-sensitive calcium-release channel activity: ASB2 (Ankyrin repeat and SOCS box containing 2); LOC106889088 (Junctophilin-2-like); NEURL2 (Neuralized E3 ubiquitin protein ligase 2); ASB5 (Ankyrin repeat and SOCS box containing 5); ASB11 (Ankyrin repeat and SOCS box containing 11); ASB12 (Ankyrin repeat and SOCS box containing 12); ASB6 (Ankyrin repeat and SOCS box containing 6); ASB15 (Ankyrin repeat and SOCS box containing 15); ASB13 (Ankyrin repeat and SOCS box containing 13); ASB14 (Ankyrin repeat and SOCS box containing 14); ASB1 (Ankyrin repeat and SOCS box containing 1); ASB7 (Ankyrin repeat and SOCS box containing 7)
The SOCS box acts as a bridge between specific substrate- binding domains and more generic proteins that comprise a large family of E3 ubiquitin protein ligases.: ASB2 (Ankyrin repeat and SOCS box containing 2); ASB12 (Ankyrin repeat and SOCS box containing 12); ASB6 (Ankyrin repeat and SOCS box containing 6); ASB13 (Ankyrin repeat and SOCS box containing 13); ASB1 (Ankyrin repeat and SOCS box containing 1); ASB7 (Ankyrin repeat and SOCS box containing 7)
Cul3-RING ubiquitin ligase complex, and Response to lithium ion: KLHL42 (Kelch like family member 42); KLHL3 (Kelch like family member 3); GLI3 (GLI family zinc finger 3); NFE2L2 (Nuclear factor, erythroid 2 like 2); PDCD6 (Programmed cell death 6); KLHL2 (Kelch like family member 2); ENSCPUP00000012227 (annotation not available); GAN (Gigaxonin); KLHL31 (Kelch like family member 31); KLHL15 (Kelch like family member 15); KLHL22 (Kelch like family member 22); SPOPL (Speckle type BTB/POZ protein like); KLHL8 (Kelch like family member 8); NFE2L3 (Nuclear factor, erythroid 2 like 3); KLHL7 (Kelch like family member 7); ENC1 (Ectodermal-neural cortex 1); IPP (Intracisternal A particle-promoted polypeptide); KLHL17 (Kelch like family member 17); KLHL34 (Kelch like family member 34); KEAP1 (Kelch like ECH associated protein 1); CUL3 (Cullin 3); SPOP (Speckle type BTB/POZ protein); KCTD17 (Potassium channel tetramerization domain containing 17); KCTD5 (Potassium channel tetramerization domain containing 5); LOC106886655 (Tip elongation aberrant protein 3-like); KLHL12 (Kelch like family member 12); LZTR1 (Leucine zipper like transcription regulator 1); RNF217 (Ring finger protein 217); KLHL24 (Kelch like family member 24); PEF1 (penta-EF-hand domain containing 1); KLHL21 (Kelch like family member 21); KLHL25 (Kelch like family member 25); KBTBD8 (Kelch repeat and BTB domain containing 8); LOC106894246 (Ectoderm-neural cortex protein 1-like); KLHL20 (Kelch like family member 20)
Cul3-RING ubiquitin ligase complex: KLHL42 (Kelch like family member 42); KLHL3 (Kelch like family member 3); GLI3 (GLI family zinc finger 3); PDCD6 (Programmed cell death 6); KLHL2 (Kelch like family member 2); ENSCPUP00000012227 (annotation not available); GAN (Gigaxonin); KLHL31 (Kelch like family member 31); KLHL15 (Kelch like family member 15); KLHL22 (Kelch like family member 22); SPOPL (Speckle type BTB/POZ protein like); KLHL8 (Kelch like family member 8); KLHL7 (Kelch like family member 7); ENC1 (Ectodermal-neural cortex 1); KLHL34 (Kelch like family member 34); CUL3 (Cullin 3); SPOP (Speckle type BTB/POZ protein); KCTD17 (Potassium channel tetramerization domain containing 17); KCTD5 (Potassium channel tetramerization domain containing 5); LOC106886655 (Tip elongation aberrant protein 3-like); KLHL12 (Kelch like family member 12); LZTR1 (Leucine zipper like transcription regulator 1); RNF217 (Ring finger protein 217); KLHL24 (Kelch like family member 24); PEF1 (penta-EF-hand domain containing 1); KLHL21 (Kelch like family member 21); KLHL25 (Kelch like family member 25); KBTBD8 (Kelch repeat and BTB domain containing 8); LOC106894246 (Ectoderm-neural cortex protein 1-like); KLHL20 (Kelch like family member 20)
Cul3-RING ubiquitin ligase complex: KLHL42 (Kelch like family member 42); KLHL3 (Kelch like family member 3); GLI3 (GLI family zinc finger 3); PDCD6 (Programmed cell death 6); KLHL2 (Kelch like family member 2); GAN (Gigaxonin); KLHL15 (Kelch like family member 15); KLHL22 (Kelch like family member 22); SPOPL (Speckle type BTB/POZ protein like); KLHL8 (Kelch like family member 8); KLHL7 (Kelch like family member 7); ENC1 (Ectodermal-neural cortex 1); KLHL34 (Kelch like family member 34); CUL3 (Cullin 3); SPOP (Speckle type BTB/POZ protein); KCTD5 (Potassium channel tetramerization domain containing 5); KLHL12 (Kelch like family member 12); RNF217 (Ring finger protein 217); KLHL24 (Kelch like family member 24); PEF1 (penta-EF-hand domain containing 1); KLHL21 (Kelch like family member 21); KLHL25 (Kelch like family member 25); KBTBD8 (Kelch repeat and BTB domain containing 8); LOC106894246 (Ectoderm-neural cortex protein 1-like); KLHL20 (Kelch like family member 20)
Cul3-RING ubiquitin ligase complex: KLHL42 (Kelch like family member 42); PDCD6 (Programmed cell death 6); GAN (Gigaxonin); KLHL22 (Kelch like family member 22); KLHL8 (Kelch like family member 8); KLHL7 (Kelch like family member 7); ENC1 (Ectodermal-neural cortex 1); KLHL34 (Kelch like family member 34); KLHL12 (Kelch like family member 12); KLHL24 (Kelch like family member 24); PEF1 (penta-EF-hand domain containing 1); KLHL21 (Kelch like family member 21); KLHL25 (Kelch like family member 25); KBTBD8 (Kelch repeat and BTB domain containing 8); LOC106894246 (Ectoderm-neural cortex protein 1-like); KLHL20 (Kelch like family member 20)
Cul3-RING ubiquitin ligase complex: KLHL42 (Kelch like family member 42); GAN (Gigaxonin); KLHL22 (Kelch like family member 22); KLHL8 (Kelch like family member 8); KLHL7 (Kelch like family member 7); KLHL12 (Kelch like family member 12); KLHL24 (Kelch like family member 24); KLHL21 (Kelch like family member 21); KLHL25 (Kelch like family member 25); KBTBD8 (Kelch repeat and BTB domain containing 8); KLHL20 (Kelch like family member 20)
Mixed, incl. Polar microtubule, and Interferon binding: KLHL22 (Kelch like family member 22); KLHL7 (Kelch like family member 7); KLHL21 (Kelch like family member 21); KLHL25 (Kelch like family member 25); KBTBD8 (Kelch repeat and BTB domain containing 8); KLHL20 (Kelch like family member 20)
Mixed, incl. Nuclear protein quality control by the ubiquitin-proteasome system, and In Between Ring fingers: GLI3 (GLI family zinc finger 3); KLHL15 (Kelch like family member 15); SPOPL (Speckle type BTB/POZ protein like); CUL3 (Cullin 3); SPOP (Speckle type BTB/POZ protein); RNF217 (Ring finger protein 217)
Mixed, incl. BBSome, and Very long-chain fatty acid-CoA ligase activity: TTC8 (Tetratricopeptide repeat domain 8); KLHL4 (Kelch like family member 4); BBIP1 (BBSome interacting protein 1); ENSCPUP00000005904 (annotation not available); BBS5 (Bardet-Biedl syndrome 5); KLHL41 (Kelch like family member 41); LZTFL1 (Leucine zipper transcription factor like 1); KLHL5 (Kelch like family member 5); ENSCPUP00000007994 (annotation not available); LOC106892507 (Kelch-like protein 13); KLHL38 (Kelch like family member 38); ENSCPUP00000012260 (annotation not available); ARL5B (ADP-ribosylation factor-like protein 5B); KLHL1 (Kelch like family member 1); SLC27A4 (Solute carrier family 27 member 4); KLHL13 (Kelch like family member 13); RHOBTB1 (Rho related BTB domain containing 1); BBS2 (Bardet-Biedl syndrome 2); BBS7 (Bardet-Biedl syndrome 7); KLHL35 (Kelch like family member 35); LOC106898003 (Kelch-like protein 10); LOC106898090 (Kelch-like protein 10); SLC27A6 (Long-chain fatty acid transport protein 6-like); LOC106895383 (Long-chain fatty acid transport protein 6-like); KLHL26 (Kelch like family member 26); LOC106898564 (Kelch-like protein 31); KLHL28 (Kelch like family member 28); ENSCPUP00000026501 (annotation not available); ENSCPUP00000026503 (annotation not available); BBS9 (Protein PTHB1-like); SLC27A2 (Solute carrier family 27 member 2); SLC27A5 (Solute carrier family 27 member 5); KLHL14 (Kelch like family member 14); KLHL40 (Kelch like family member 40)
Mixed, incl. BBSome, and Very long-chain fatty acid-CoA ligase activity: TTC8 (Tetratricopeptide repeat domain 8); KLHL4 (Kelch like family member 4); BBIP1 (BBSome interacting protein 1); BBS5 (Bardet-Biedl syndrome 5); KLHL41 (Kelch like family member 41); LZTFL1 (Leucine zipper transcription factor like 1); KLHL5 (Kelch like family member 5); ENSCPUP00000007994 (annotation not available); KLHL38 (Kelch like family member 38); ENSCPUP00000012260 (annotation not available); ARL5B (ADP-ribosylation factor-like protein 5B); KLHL1 (Kelch like family member 1); SLC27A4 (Solute carrier family 27 member 4); BBS2 (Bardet-Biedl syndrome 2); BBS7 (Bardet-Biedl syndrome 7); KLHL35 (Kelch like family member 35); LOC106898003 (Kelch-like protein 10); SLC27A6 (Long-chain fatty acid transport protein 6-like); LOC106895383 (Long-chain fatty acid transport protein 6-like); KLHL26 (Kelch like family member 26); LOC106898564 (Kelch-like protein 31); KLHL28 (Kelch like family member 28); ENSCPUP00000026501 (annotation not available); ENSCPUP00000026503 (annotation not available); BBS9 (Protein PTHB1-like); SLC27A2 (Solute carrier family 27 member 2); SLC27A5 (Solute carrier family 27 member 5); KLHL14 (Kelch like family member 14); KLHL40 (Kelch like family member 40)
BBSome, and Very long-chain fatty acid-CoA ligase activity: TTC8 (Tetratricopeptide repeat domain 8); BBIP1 (BBSome interacting protein 1); BBS5 (Bardet-Biedl syndrome 5); KLHL41 (Kelch like family member 41); LZTFL1 (Leucine zipper transcription factor like 1); KLHL5 (Kelch like family member 5); ENSCPUP00000007994 (annotation not available); ENSCPUP00000012260 (annotation not available); ARL5B (ADP-ribosylation factor-like protein 5B); KLHL1 (Kelch like family member 1); SLC27A4 (Solute carrier family 27 member 4); BBS2 (Bardet-Biedl syndrome 2); BBS7 (Bardet-Biedl syndrome 7); KLHL35 (Kelch like family member 35); SLC27A6 (Long-chain fatty acid transport protein 6-like); LOC106895383 (Long-chain fatty acid transport protein 6-like); ENSCPUP00000026501 (annotation not available); ENSCPUP00000026503 (annotation not available); BBS9 (Protein PTHB1-like); SLC27A2 (Solute carrier family 27 member 2); SLC27A5 (Solute carrier family 27 member 5); KLHL40 (Kelch like family member 40)
Mixed, incl. BBSome, and Very long-chain fatty acid-CoA ligase activity: TTC8 (Tetratricopeptide repeat domain 8); BBIP1 (BBSome interacting protein 1); BBS5 (Bardet-Biedl syndrome 5); KLHL41 (Kelch like family member 41); LZTFL1 (Leucine zipper transcription factor like 1); ENSCPUP00000007994 (annotation not available); ARL5B (ADP-ribosylation factor-like protein 5B); KLHL1 (Kelch like family member 1); BBS2 (Bardet-Biedl syndrome 2); BBS7 (Bardet-Biedl syndrome 7); KLHL35 (Kelch like family member 35); ENSCPUP00000026501 (annotation not available); ENSCPUP00000026503 (annotation not available); BBS9 (Protein PTHB1-like); SLC27A5 (Solute carrier family 27 member 5); KLHL40 (Kelch like family member 40)
BBSome, and phosphatidylinositol-3-phosphate binding: TTC8 (Tetratricopeptide repeat domain 8); BBIP1 (BBSome interacting protein 1); BBS5 (Bardet-Biedl syndrome 5); KLHL41 (Kelch like family member 41); BBS2 (Bardet-Biedl syndrome 2); BBS7 (Bardet-Biedl syndrome 7); ENSCPUP00000026501 (annotation not available); ENSCPUP00000026503 (annotation not available); BBS9 (Protein PTHB1-like); KLHL40 (Kelch like family member 40)
BBSome: TTC8 (Tetratricopeptide repeat domain 8); BBIP1 (BBSome interacting protein 1); BBS2 (Bardet-Biedl syndrome 2); BBS7 (Bardet-Biedl syndrome 7); BBS9 (Protein PTHB1-like)
Fatty acid transmembrane transporter activity: ENSCPUP00000012260 (annotation not available); SLC27A4 (Solute carrier family 27 member 4); SLC27A6 (Long-chain fatty acid transport protein 6-like); LOC106895383 (Long-chain fatty acid transport protein 6-like); SLC27A2 (Solute carrier family 27 member 2)
Engulfment of apoptotic cell, and Male genitalia morphogenesis: ENSCPUP00000005904 (annotation not available); LOC106892507 (Kelch-like protein 13); KLHL13 (Kelch like family member 13); RHOBTB1 (Rho related BTB domain containing 1); LOC106898090 (Kelch-like protein 10)
MAP kinase kinase activity, and Negative regulation of meiotic chromosome separation: MOS (MOS proto-oncogene, serine/threonine kinase); MAP2K2 (Mitogen-activated protein kinase kinase 2); PRKCD (Protein kinase C delta); MAPK7 (Mitogen-activated protein kinase 7); MAP2K1 (Mitogen-activated protein kinase kinase 1)
Mixed, incl. Regulation of BACH1 activity, and Hyaluronan mediated motility receptor C-terminal: FBXL17 (F-box and leucine rich repeat protein 17); MAFG (MAF bZIP transcription factor G); ENSCPUP00000002427 (annotation not available); MAFK (MAF bZIP transcription factor K); HMMR (Hyaluronan mediated motility receptor); ENSCPUP00000010843 (annotation not available); BACH2 (BTB domain and CNC homolog 2); FAM83D (Protein FAM83D-B-like); MAFA (MAF bZIP transcription factor A); BACH1 (BTB domain and CNC homolog 1); ENSCPUP00000020934 (annotation not available); MAFF (MAF bZIP transcription factor F)
Mixed, incl. Regulation of BACH1 activity, and Regulation of odontoblast differentiation: MAFG (MAF bZIP transcription factor G); ENSCPUP00000002427 (annotation not available); MAFK (MAF bZIP transcription factor K); BACH2 (BTB domain and CNC homolog 2); ENSCPUP00000020934 (annotation not available); MAFF (MAF bZIP transcription factor F)
Hyaluronan mediated motility receptor C-terminal, and Regulation of BACH1 activity: FBXL17 (F-box and leucine rich repeat protein 17); HMMR (Hyaluronan mediated motility receptor); ENSCPUP00000010843 (annotation not available); FAM83D (Protein FAM83D-B-like); BACH1 (BTB domain and CNC homolog 1)
Proteasome complex, and Katanin complex: UBLCP1 (Ubiquitin like domain containing CTD phosphatase 1); LOC106890378 (Proteasome subunit alpha type-2-like); PSMA5 (Proteasome 20S subunit alpha 5); PSMC4 (Proteasome 26S subunit, ATPase 4); PSMA3 (Proteasome 20S subunit alpha 3); PSMC1 (Proteasome 26S subunit, ATPase 1); ATAD1 (ATPase family AAA domain containing 1); PSMD10 (Proteasome 26S subunit, non-ATPase 10); PSMD14 (Proteasome 26S subunit, non-ATPase 14); PSMA6 (Proteasome 20S subunit alpha 6); ENSCPUP00000006277 (annotation not available); ENSCPUP00000006278 (annotation not available); BAG1 (BCL2 associated athanogene 1); ENSCPUP00000007437 (annotation not available); ENSCPUP00000007494 (annotation not available); MPND (MPN domain containing); PSMF1 (Proteasome inhibitor subunit 1); PSMD3 (Proteasome 26S subunit, non-ATPase 3); ENSCPUP00000010328 (annotation not available); KATNBL1 (Katanin regulatory subunit B1 like 1); ADRM1 (Adhesion regulating molecule 1); PSMA7 (Proteasome 20S subunit alpha 7); PAAF1 (Proteasomal ATPase associated factor 1); USP14 (Ubiquitin specific peptidase 14); ENSCPUP00000013524 (annotation not available); ENSCPUP00000014697 (annotation not available); KATNB1 (Katanin regulatory subunit B1); PSMD7 (Proteasome 26S subunit, non-ATPase 7); PSMB4 (Proteasome 20S subunit beta 4); PSMD4 (Proteasome 26S subunit, non-ATPase 4); PSMB1 (Proteasome 20S subunit beta 1); PSMD11 (Proteasome 26S subunit, non-ATPase 11); PSMC3 (Proteasome 26S subunit, ATPase 3); PSMD2 (Proteasome 26S subunit, non-ATPase 2); KATNAL1 (Katanin catalytic subunit A1 like 1); POMP (Proteasome maturation protein); ECPAS (Ecm29 proteasome adaptor and scaffold); KATNA1 (Katanin catalytic subunit A1); PSMC2 (Proteasome 26S subunit, ATPase 2); PSMC5 (Proteasome 26S subunit, ATPase 5); PSMB3 (Proteasome 20S subunit beta 3); PSME3 (Proteasome activator subunit 3); PSMD5 (Proteasome 26S subunit, non-ATPase 5); PSMA4 (Proteasome 20S subunit alpha 4); PSMD13 (Proteasome 26S subunit, non-ATPase 13); FBXO7 (F-box protein 7); DESI1 (Desumoylating isopeptidase 1); PSMB7 (Proteasome 20S subunit beta 7); UBFD1 (Ubiquitin family domain containing 1); PSMD1 (Proteasome 26S subunit, non-ATPase 1); LOC106895411 (Proteasome subunit alpha type-1); ENSCPUP00000026031 (annotation not available); UBQLN4 (Ubiquilin 4); PSMB2 (Proteasome 20S subunit beta 2); PSMC6 (Proteasome 26S subunit, ATPase 6); ENSCPUP00000028176 (annotation not available); PSMD12 (Proteasome 26S subunit, non-ATPase 12); PSMD6 (Proteasome 26S subunit, non-ATPase 6)
Proteasome complex: UBLCP1 (Ubiquitin like domain containing CTD phosphatase 1); LOC106890378 (Proteasome subunit alpha type-2-like); PSMA5 (Proteasome 20S subunit alpha 5); PSMC4 (Proteasome 26S subunit, ATPase 4); PSMA3 (Proteasome 20S subunit alpha 3); PSMC1 (Proteasome 26S subunit, ATPase 1); ATAD1 (ATPase family AAA domain containing 1); PSMD10 (Proteasome 26S subunit, non-ATPase 10); PSMD14 (Proteasome 26S subunit, non-ATPase 14); PSMA6 (Proteasome 20S subunit alpha 6); ENSCPUP00000006277 (annotation not available); ENSCPUP00000006278 (annotation not available); BAG1 (BCL2 associated athanogene 1); ENSCPUP00000007437 (annotation not available); ENSCPUP00000007494 (annotation not available); MPND (MPN domain containing); PSMD3 (Proteasome 26S subunit, non-ATPase 3); ENSCPUP00000010328 (annotation not available); ADRM1 (Adhesion regulating molecule 1); PSMA7 (Proteasome 20S subunit alpha 7); PAAF1 (Proteasomal ATPase associated factor 1); USP14 (Ubiquitin specific peptidase 14); ENSCPUP00000013524 (annotation not available); ENSCPUP00000014697 (annotation not available); PSMD7 (Proteasome 26S subunit, non-ATPase 7); PSMB4 (Proteasome 20S subunit beta 4); PSMD4 (Proteasome 26S subunit, non-ATPase 4); PSMB1 (Proteasome 20S subunit beta 1); PSMD11 (Proteasome 26S subunit, non-ATPase 11); PSMC3 (Proteasome 26S subunit, ATPase 3); PSMD2 (Proteasome 26S subunit, non-ATPase 2); POMP (Proteasome maturation protein); ECPAS (Ecm29 proteasome adaptor and scaffold); PSMC2 (Proteasome 26S subunit, ATPase 2); PSMC5 (Proteasome 26S subunit, ATPase 5); PSMB3 (Proteasome 20S subunit beta 3); PSME3 (Proteasome activator subunit 3); PSMD5 (Proteasome 26S subunit, non-ATPase 5); PSMA4 (Proteasome 20S subunit alpha 4); PSMD13 (Proteasome 26S subunit, non-ATPase 13); DESI1 (Desumoylating isopeptidase 1); PSMB7 (Proteasome 20S subunit beta 7); UBFD1 (Ubiquitin family domain containing 1); PSMD1 (Proteasome 26S subunit, non-ATPase 1); LOC106895411 (Proteasome subunit alpha type-1); ENSCPUP00000026031 (annotation not available); UBQLN4 (Ubiquilin 4); PSMB2 (Proteasome 20S subunit beta 2); PSMC6 (Proteasome 26S subunit, ATPase 6); ENSCPUP00000028176 (annotation not available); PSMD12 (Proteasome 26S subunit, non-ATPase 12); PSMD6 (Proteasome 26S subunit, non-ATPase 6)
Proteasome complex: UBLCP1 (Ubiquitin like domain containing CTD phosphatase 1); LOC106890378 (Proteasome subunit alpha type-2-like); PSMA5 (Proteasome 20S subunit alpha 5); PSMC4 (Proteasome 26S subunit, ATPase 4); PSMA3 (Proteasome 20S subunit alpha 3); PSMC1 (Proteasome 26S subunit, ATPase 1); PSMD10 (Proteasome 26S subunit, non-ATPase 10); PSMD14 (Proteasome 26S subunit, non-ATPase 14); PSMA6 (Proteasome 20S subunit alpha 6); BAG1 (BCL2 associated athanogene 1); ENSCPUP00000007437 (annotation not available); ENSCPUP00000007494 (annotation not available); MPND (MPN domain containing); PSMD3 (Proteasome 26S subunit, non-ATPase 3); ENSCPUP00000010328 (annotation not available); ADRM1 (Adhesion regulating molecule 1); PSMA7 (Proteasome 20S subunit alpha 7); PAAF1 (Proteasomal ATPase associated factor 1); USP14 (Ubiquitin specific peptidase 14); ENSCPUP00000013524 (annotation not available); ENSCPUP00000014697 (annotation not available); PSMD7 (Proteasome 26S subunit, non-ATPase 7); PSMB4 (Proteasome 20S subunit beta 4); PSMD4 (Proteasome 26S subunit, non-ATPase 4); PSMB1 (Proteasome 20S subunit beta 1); PSMD11 (Proteasome 26S subunit, non-ATPase 11); PSMC3 (Proteasome 26S subunit, ATPase 3); PSMD2 (Proteasome 26S subunit, non-ATPase 2); POMP (Proteasome maturation protein); ECPAS (Ecm29 proteasome adaptor and scaffold); PSMC2 (Proteasome 26S subunit, ATPase 2); PSMC5 (Proteasome 26S subunit, ATPase 5); PSMB3 (Proteasome 20S subunit beta 3); PSME3 (Proteasome activator subunit 3); PSMD5 (Proteasome 26S subunit, non-ATPase 5); PSMA4 (Proteasome 20S subunit alpha 4); PSMD13 (Proteasome 26S subunit, non-ATPase 13); PSMB7 (Proteasome 20S subunit beta 7); UBFD1 (Ubiquitin family domain containing 1); PSMD1 (Proteasome 26S subunit, non-ATPase 1); LOC106895411 (Proteasome subunit alpha type-1); ENSCPUP00000026031 (annotation not available); PSMB2 (Proteasome 20S subunit beta 2); PSMC6 (Proteasome 26S subunit, ATPase 6); ENSCPUP00000028176 (annotation not available); PSMD12 (Proteasome 26S subunit, non-ATPase 12); PSMD6 (Proteasome 26S subunit, non-ATPase 6)
